MapMan bin: Protein biosynthesis > ribosome biogenesis > small ribosomal subunit (SSU) > SSU processome > pre-40S ribosomal subunit nuclear assembly > UtpA module
Species: Oryza sativa Kitaake
Database: MapMan bin assignment (PLAZA 5.0)
Identifier: 17.1.3.2.1.2
Parent bin: Protein biosynthesis > ribosome biogenesis > small ribosomal subunit (SSU) > SSU processome > pre-40S ribosomal subunit nuclear assembly
Child terms with annotated genes: Protein biosynthesis > ribosome biogenesis > small ribosomal subunit (SSU) > SSU processome > pre-40S ribosomal subunit nuclear assembly > UtpA module > assembly factor (UTP4/PCN) (1); Protein biosynthesis > ribosome biogenesis > small ribosomal subunit (SSU) > SSU processome > pre-40S ribosomal subunit nuclear assembly > UtpA module > assembly factor (UTP10) (1); Protein biosynthesis > ribosome biogenesis > small ribosomal subunit (SSU) > SSU processome > pre-40S ribosomal subunit nuclear assembly > UtpA module > assembly factor (SWA1) (1)

Protein biosynthesis > ribosome biogenesis > small ribosomal subunit (SSU) > SSU processome > pre-40S ribosomal subunit nuclear assembly > UtpA module > assembly factor (UTP4/PCN) (1):
- OsKitaake03g329000

Protein biosynthesis > ribosome biogenesis > small ribosomal subunit (SSU) > SSU processome > pre-40S ribosomal subunit nuclear assembly > UtpA module > assembly factor (UTP10) (1):
- OsKitaake04g215400

Protein biosynthesis > ribosome biogenesis > small ribosomal subunit (SSU) > SSU processome > pre-40S ribosomal subunit nuclear assembly > UtpA module > assembly factor (SWA1) (1):
- OsKitaake07g078300
